Organism: Mus musculus (translated from human by orthology)

Regulation collected from pathway and interaction resources:
- Erbb2 (Receptor tyrosine-protein kinase erbB-2) acts on [this gene product] [DOMINO, HINT, PhosphoPoint, SPIKE; PMID 16273093, 22973453]
- Signalling regulators without a cited paper, each acts on [this gene product]: Cdk2 [HPRD, PhosphoSite, iPTMnet, phosphoELM]
- Phosphorylation at Thr1523 by Cdk2 [HPRD, PhosphoSite, phosphoELM]

Target: Supt6h
Identifier: Q62383
Protein name: Transcription elongation factor SPT6